Propanoate metabolism - Schistosoma haematobium (urinary blood fluke)
KEGG pathway shx00640
Organism: Schistosoma haematobium (urinary blood fluke) (Eukaryotes > Animals > other Protostomes > Flatworms)
Genes are placed on KEGG's reference pathway by orthology. The organism may not use every step.
Class: Metabolism > Carbohydrate metabolism

[Propanoyl-CoA metabolism, propanoyl-CoA => succinyl-CoA (module M00741, partly present)]
Step 1: Propanoyl-CoA => (S)-Methylmalonyl-CoA. ATP + Propanoyl-CoA + HCO3- <=> ADP + Orthophosphate + (S)-Methylmalonyl-CoA (R01859, EC 6.4.1.3). Catalysed by propionyl-CoA carboxylase alpha subunit: PCCA1 (MS3_00010073); propionyl-CoA carboxylase beta subunit: MS3_00010041.
Step 2: (S)-Methylmalonyl-CoA <=> (R)-Methylmalonyl-CoA. Reaction R02765. No gene is listed for this step.
Step 3: (R)-Methylmalonyl-CoA <=> Succinyl-CoA (R00833, EC 5.4.99.2). Catalysed by methylmalonyl-CoA mutase: MS3_00009503.

[Further reactions]
- Propanoyl-CoA <=> Propionyladenylate. Propionyladenylate + CoA <=> AMP + Propanoyl-CoA (R00926, EC 6.2.1.1). Catalysed by acetyl-CoA synthetase: ACSS2_1 (MS3_00007924).
- Propionyladenylate <=> Propanoate. ATP + Propanoate <=> Diphosphate + Propionyladenylate (R01354, EC 6.2.1.1). Catalysed by acetyl-CoA synthetase: ACSS2_1.
- Enzyme N6-(dihydrolipoyl)lysine => Enzyme N6-(lipoyl)lysine. Enzyme N6-(dihydrolipoyl)lysine + NAD+ <=> Enzyme N6-(lipoyl)lysine + NADH + H+ (R07618, EC 1.8.1.4). Catalysed by dihydrolipoyl dehydrogenase: MS3_00006363.
- Succinate <=> Succinyl-CoA. GTP + Succinate + CoA <=> GDP + Orthophosphate + Succinyl-CoA (R00432, EC 6.2.1.4). Catalysed by succinyl-CoA synthetase alpha subunit: SUCLG1_1 (MS3_00010947).
- 2-Hydroxybutanoic acid <=> 2-Oxobutanoate. 2-Hydroxybutanoic acid + NAD+ <=> 2-Oxobutanoate + NADH + H+ (R01000, EC 1.1.1.27). Catalysed by L-lactate dehydrogenase: MS3_00003193, MS3_00004080, MS3_00004081, MS3_00004082.
